Gut microbiome atlas model msp_0753: Biotin metabolism
Organism: unclassified Muribaculaceae (metagenomic species pangenome msp_0753)
5 reactions.
The model file names no subsystems; reactions are grouped by the subsystem or pathway that their identifiers have in BiGG, VMH, KEGG or MetaCyc, so a group may be only a fragment of its pathway.

1. Biotin:CoA ligase (AMP-forming) (rxn00792), EC 6.2.1.11, 6.3.4.9, 6.3.4.10, 6.3.4.11, 6.3.4.15
   PPi + Biotinyl-5-AMP -> ATP + H+ + BIOT  (cytosol)

2. 7,8-Diaminononanoate:carbon-dioxide cyclo-ligase (rxn02277), EC 6.3.3.3
   ATP + CO2 + 7-8-Diaminononanoate -> ADP + Phosphate + 3 H+ + Dethiobiotin  (cytosol)

3. 6-Carboxyhexanoyl-CoA:L-alanine C-carboxyhexanoyltransferase (rxn02297), EC 2.3.1.47
   L-Alanine + H+ + Pimeloyl-CoA -> CoA + CO2 + 8-Amino-7-oxononanoate  (cytosol)

4. S-Adenosyl-L-methionine:8-amino-7-oxononanoate aminotransferase (rxn02312), EC 2.6.1.62
   7-8-Diaminononanoate + S-Adenosyl-4-methylthio-2-oxobutanoate -> S-Adenosyl-L-methionine + 8-Amino-7-oxononanoate  (cytosol)

5. Biotinyl-5'-AMP:apo-[carboxylase] ligase (AMP-forming) (rxn06864), EC 6.3.4.9, 6.3.4.10, 6.3.4.11, 6.3.4.15
   Biotinyl-5-AMP + Apo-[carboxylase] -> AMP + Holo-[carboxylase]  (cytosol)